Organism: Phaeobacter gallaeciensis. Proteins placed by automatic annotation (unreviewed entries).

Sub-pathway: CO(2) and NH(3) from urea (urease route)
Step 1 of 1: urease (EC 3.5.1.5). Genes: ureC (JL2886_02536, A0A1B0ZTE2), ureB (JL2886_02537, A0A1B0ZTE8), ureA (JL2886_02539, A0A1B0ZTL7)
  urea + 2 H2O + H(+) = hydrogencarbonate + 2 NH4(+) [RHEA:20557]

Pathway: urea degradation (nitrogen metabolism) in Phaeobacter gallaeciensis.
